Organism: Lotus japonicus
Source: PlantRegMap
Method: promoter scan with the factor's binding motif, no further support

Genes with the motif in their promoter (429):
Lj0g3v0000809, Lj0g3v0000829, Lj0g3v0000859, Lj0g3v0000869, Lj0g3v0007559, Lj0g3v0008079, Lj0g3v0012929, Lj0g3v0015489, Lj0g3v0018479, Lj0g3v0018489, Lj0g3v0020159, Lj0g3v0022429, Lj0g3v0024089, Lj0g3v0036979, Lj0g3v0037519, Lj0g3v0037589, Lj0g3v0038689, Lj0g3v0039189, Lj0g3v0043269, Lj0g3v0046199, Lj0g3v0049609, Lj0g3v0050239, Lj0g3v0058099, Lj0g3v0069449, Lj0g3v0070049,
Lj0g3v0071979, Lj0g3v0072549, Lj0g3v0072599, Lj0g3v0072609, Lj0g3v0073639, Lj0g3v0074279, Lj0g3v0074609, Lj0g3v0082479, Lj0g3v0082749, Lj0g3v0084289, Lj0g3v0091049, Lj0g3v0093549, Lj0g3v0094139, Lj0g3v0094149, Lj0g3v0098309, Lj0g3v0098839, Lj0g3v0101659, Lj0g3v0105229, Lj0g3v0105239, Lj0g3v0105249, Lj0g3v0105989, Lj0g3v0111549, Lj0g3v0111879, Lj0g3v0114949, Lj0g3v0115949,
Lj0g3v0119189, Lj0g3v0119789, Lj0g3v0120689, Lj0g3v0122059, Lj0g3v0123989, Lj0g3v0128709, Lj0g3v0130679, Lj0g3v0132079, Lj0g3v0135319, Lj0g3v0136039, Lj0g3v0142609, Lj0g3v0143389, Lj0g3v0143399, Lj0g3v0144299, Lj0g3v0145049, Lj0g3v0147439, Lj0g3v0150989, Lj0g3v0151439, Lj0g3v0152339, Lj0g3v0153569, Lj0g3v0160459, Lj0g3v0162369, Lj0g3v0163309, Lj0g3v0166909, Lj0g3v0169289,
Lj0g3v0170539, Lj0g3v0176879, Lj0g3v0177729, Lj0g3v0184939, Lj0g3v0186309, Lj0g3v0188049, Lj0g3v0191989, Lj0g3v0195869, Lj0g3v0199849, Lj0g3v0200859, Lj0g3v0200989, Lj0g3v0204159, Lj0g3v0212049, Lj0g3v0217449, Lj0g3v0221369, Lj0g3v0222139, Lj0g3v0222289, Lj0g3v0222439, Lj0g3v0222999, Lj0g3v0236269, Lj0g3v0240719, Lj0g3v0241959, Lj0g3v0246849, Lj0g3v0251969, Lj0g3v0255159,
Lj0g3v0255699, Lj0g3v0257299, Lj0g3v0257459, Lj0g3v0260619, Lj0g3v0260639, Lj0g3v0260669, Lj0g3v0260679, Lj0g3v0261399, Lj0g3v0263739, Lj0g3v0266979, Lj0g3v0272299, Lj0g3v0276749, Lj0g3v0277649, Lj0g3v0281319, Lj0g3v0282749, Lj0g3v0284509, Lj0g3v0284519, Lj0g3v0285119, Lj0g3v0285149, Lj0g3v0286229, Lj1g3v0013150, Lj1g3v0013170, Lj1g3v0013200, Lj1g3v0116430, Lj1g3v0261260,
Lj1g3v0411230, Lj1g3v0415320, Lj1g3v0514150, Lj1g3v0569280, Lj1g3v0606260, Lj1g3v0606270, Lj1g3v0682800, Lj1g3v0764470, Lj1g3v0984580, Lj1g3v1008940, Lj1g3v1049430, Lj1g3v1219070, Lj1g3v1289030, Lj1g3v1318250, Lj1g3v1380940, Lj1g3v1785880, Lj1g3v1788050, Lj1g3v2052980, Lj1g3v2114710, Lj1g3v2114720, Lj1g3v2139670, Lj1g3v2154470, Lj1g3v2162750, Lj1g3v2264930, Lj1g3v2809150,
Lj1g3v2927330, Lj1g3v2941760, Lj1g3v2976030, Lj1g3v2979200, Lj1g3v3007750, Lj1g3v3076170, Lj1g3v3091500, Lj1g3v3104070, Lj1g3v3218170, Lj1g3v3329890, Lj1g3v3384590, Lj1g3v3609500, Lj1g3v3642130, Lj1g3v3716220, Lj1g3v3767190, Lj1g3v3847390, Lj1g3v3892090, Lj1g3v3906700, Lj1g3v4047240, Lj1g3v4202410, Lj1g3v4226780, Lj1g3v4241140, Lj1g3v4316380, Lj1g3v4317710, Lj1g3v4515890,
Lj1g3v4516170, Lj1g3v4516280, Lj1g3v4538920, Lj1g3v4549040, Lj1g3v4579550, Lj1g3v4616540, Lj1g3v4691630, Lj1g3v4692890, Lj1g3v4692950, Lj1g3v4696540, Lj1g3v4753010, Lj1g3v4753200, Lj1g3v4808820, Lj1g3v4819940, Lj1g3v5034910, Lj1g3v5034960, Lj1g3v5034970, Lj1g3v5035090, Lj1g3v5061240, Lj1g3v5062760, Lj2g3v0039090, Lj2g3v0287050, Lj2g3v0462510, Lj2g3v0523240, Lj2g3v0635490,
Lj2g3v0661650, Lj2g3v0694560, Lj2g3v0798850, Lj2g3v0835850, Lj2g3v0836910, Lj2g3v0855290, Lj2g3v0914260, Lj2g3v1014190, Lj2g3v1014340, Lj2g3v1019780, Lj2g3v1024120, Lj2g3v1201170, Lj2g3v1241190, Lj2g3v1550160, Lj2g3v1575320, Lj2g3v1575330, Lj2g3v1644310, Lj2g3v1644350, Lj2g3v1695320, Lj2g3v1728940, Lj2g3v1734790, Lj2g3v1828360, Lj2g3v1829930, Lj2g3v1978580, Lj2g3v1989050,
Lj2g3v2002140, Lj2g3v2017320, Lj2g3v2017360, Lj2g3v2051020, Lj2g3v2135940, Lj2g3v2245110, Lj2g3v2246170, Lj2g3v2316230, Lj2g3v2574450, Lj2g3v2704410, Lj2g3v2829850, Lj2g3v2855990, Lj2g3v2969650, Lj2g3v2974840, Lj2g3v2974850, Lj2g3v2984880, Lj2g3v3055280, Lj2g3v3303490, Lj2g3v3336110, Lj2g3v3338920, Lj2g3v3362940, Lj3g3v0065490, Lj3g3v0257320, Lj3g3v0290490, Lj3g3v0290550,
Lj3g3v0303770, Lj3g3v0303780, Lj3g3v0423730, Lj3g3v0424090, Lj3g3v0565000, Lj3g3v0579150, Lj3g3v0618210, Lj3g3v0640370, Lj3g3v0744710, Lj3g3v0744720, Lj3g3v0824710, Lj3g3v0950210, Lj3g3v0965580, Lj3g3v0965600, Lj3g3v1132660, Lj3g3v1149120, Lj3g3v1294380, Lj3g3v1404120, Lj3g3v1507280, Lj3g3v1619380, Lj3g3v1641970, Lj3g3v1642220, Lj3g3v1666120, Lj3g3v1776380, Lj3g3v1831860,
Lj3g3v1993780, Lj3g3v2042260, Lj3g3v2042270, Lj3g3v2247000, Lj3g3v2247050, Lj3g3v2317860, Lj3g3v2443240, Lj3g3v2443280, Lj3g3v2443290, Lj3g3v2453400, Lj3g3v2482000, Lj3g3v2515380, Lj3g3v2517930, Lj3g3v2576380, Lj3g3v2576390, Lj3g3v2693120, Lj3g3v2706630, Lj3g3v2718790, Lj3g3v2720200, Lj3g3v2723880, Lj3g3v2736210, Lj3g3v2888320, Lj3g3v2900780, Lj3g3v2909700, Lj3g3v2985070,
Lj3g3v2994490, Lj3g3v2996020, Lj3g3v3082280, Lj3g3v3084440, Lj3g3v3236660, Lj3g3v3245270, Lj3g3v3336090, Lj3g3v3360880, Lj3g3v3752250, Lj4g3v0109470, Lj4g3v0119970, Lj4g3v0166240, Lj4g3v0254390, Lj4g3v0281150, Lj4g3v0338610, Lj4g3v0445390, Lj4g3v0472960, Lj4g3v0473690, Lj4g3v0484110, Lj4g3v0668030, Lj4g3v0758340, Lj4g3v0771130, Lj4g3v0938840, Lj4g3v0938850, Lj4g3v1118440,
Lj4g3v1155560, Lj4g3v1199730, Lj4g3v1202260, Lj4g3v1273800, Lj4g3v1314840, Lj4g3v1388550, Lj4g3v1389000, Lj4g3v1476200, Lj4g3v1513710, Lj4g3v1534930, Lj4g3v1614660, Lj4g3v1635260, Lj4g3v1881700, Lj4g3v1894850, Lj4g3v2020560, Lj4g3v2172770, Lj4g3v2215010, Lj4g3v2251390, Lj4g3v2253480, Lj4g3v2313660, Lj4g3v2400580, Lj4g3v2577130, Lj4g3v2606090, Lj4g3v2717190, Lj4g3v2742800,
Lj4g3v2820220, Lj4g3v2826780, Lj4g3v2846280, Lj4g3v2860560, Lj4g3v2990070, Lj4g3v3002680, Lj4g3v3071640, Lj4g3v3099330, Lj4g3v3114150, Lj5g3v0108490, Lj5g3v0133240, Lj5g3v0196960, Lj5g3v0266930, Lj5g3v0290460, Lj5g3v0369990, Lj5g3v0391400, Lj5g3v0391410, Lj5g3v0465980, Lj5g3v0470280, Lj5g3v0473530, Lj5g3v0508190, Lj5g3v0539580, Lj5g3v0539830, Lj5g3v0575450, Lj5g3v0615440,
Lj5g3v0615450, Lj5g3v0615460, Lj5g3v0631330, Lj5g3v0780670, Lj5g3v0780820, Lj5g3v0855740, Lj5g3v1015090, Lj5g3v1203330, Lj5g3v1207790, Lj5g3v1412740, Lj5g3v1412750, Lj5g3v1494580, Lj5g3v1494590, Lj5g3v1548920, Lj5g3v1697720, Lj5g3v1697830, Lj5g3v1737100, Lj5g3v1749290, Lj5g3v1770450, Lj5g3v1793340, Lj5g3v1807010, Lj5g3v1913900, Lj5g3v2133690, Lj5g3v2167360, Lj5g3v2180030,
Lj5g3v2182520, Lj5g3v2263870, Lj5g3v2264200, Lj5g3v2288840, Lj5g3v2288850, Lj5g3v2288860, Lj5g3v2288870, Lj5g3v2293640, Lj5g3v2300310, Lj5g3v2300390, Lj6g3v0000150, Lj6g3v0025600, Lj6g3v0217000, Lj6g3v0451100, Lj6g3v0668960, Lj6g3v0920190, Lj6g3v1008190, Lj6g3v1089000, Lj6g3v1093580, Lj6g3v1333150, Lj6g3v1589770, Lj6g3v1618170, Lj6g3v1708460, Lj6g3v2041940, Lj6g3v2043290,
Lj6g3v2095720, Lj6g3v2193390, Lj6g3v2193590, Lj6g3v2218390

Regulon: Lj3g3v0499510 targets
